Organism: Hyaloscypha variabilis F. Proteins placed by automatic annotation (unreviewed entries).

Sub-pathway: L-glutamate from L-proline
Step 2 of 2: L-glutamate gamma-semialdehyde dehydrogenase (EC 1.2.1.88). Genes: L207DRAFT_575386 (A0A2J6SD86)
  L-glutamate 5-semialdehyde + NAD(+) + H2O = L-glutamate + NADH + 2 H(+) [RHEA:30235]

Pathway: L-proline degradation into L-glutamate (amino-acid degradation) in Hyaloscypha variabilis F.
